Vitamins and Cofactor Biosynthesis in Nocardia otitidiscaviarum NBRC 14405
Subsystem of EMBL GEMs Nocardia otitidiscaviarum NBRC 14405, a genome-scale metabolic model of Nocardia otitidiscaviarum NBRC 14405. It holds 7 reactions and 5 genes.
The model file names no subsystems; reactions are grouped by the subsystem or pathway that their identifiers have in BiGG, VMH, KEGG or MetaCyc, so a group may be only a fragment of its pathway.

1. Acyl Carrier Protein Synthase (ACPS), EC 3.6.1.-
   Coenzyme A + H2O -> 2 H+ + Pantetheine 4'-phosphate + Adenosine 3',5'-bisphosphate  (cytosol)
   Genes: WP_039808862.1

2. Hydroxymethylpyrimidine kinase (CTP) (HMPK2)
   4-Amino-5-hydroxymethyl-2-methylpyrimidine + CTP -> 4-Amino-2-methyl-5-phosphomethylpyrimidine + CDP + H+  (cytosol)
   Genes: WP_039817852.1

3. Hydroxymethylpyrimidine kinase (UTP) (HMPK3)
   4-Amino-5-hydroxymethyl-2-methylpyrimidine + UTP -> 4-Amino-2-methyl-5-phosphomethylpyrimidine + H+ + UDP  (cytosol)
   Genes: WP_039817852.1

4. Hydroxymethylpyrimidine kinase (GTP) (HMPK4)
   4-Amino-5-hydroxymethyl-2-methylpyrimidine + GTP -> 4-Amino-2-methyl-5-phosphomethylpyrimidine + GDP + H+  (cytosol)
   Genes: WP_039817852.1

5. 2C-methyl-D-erythritol 2,4 cyclodiphosphate dehydratase (MECDPDH4)
   2-C-methyl-D-erythritol 2,4-cyclodiphosphate + H+ + Ferredoxin (reduced form 4:2) -> 1-hydroxy-2-methyl-2-(E)-butenyl 4-diphosphate + H2O + Ferredoxin (oxidized form 4:2)  (cytosol)
   Genes: WP_029929958.1

6. Phosphopantothenate-cysteine ligase (PPNCL), EC 6.3.2.5
   D-4'-Phosphopantothenate + CTP + L-Cysteine -> N-((R)-4-Phosphopantothenoyl)-L-cysteine + CDP + H+ + Phosphate  (cytosol)
   Genes: coaBC [WP_039814982_1]

7. Protoporphyrinogen oxidase (anaerobic, menaquinone) (PPPGO2)
   3 Menaquinone 8 + Protoporphyrinogen IX -> 3 Menaquinol 8 + Protoporphyrin  (cytosol)
   Genes: FOH10_RS15090 [WP_039818867_1]